Protein lipoylation via endogenous pathway in Pedobacter ginsengisoli

Class: Protein modification. Proteins placed by automatic annotation (unreviewed entries).

Sub-pathway: protein N(6)-(lipoyl)lysine from octanoyl-[acyl-carrier-protein]
Step 1 of 2: lipoyl(octanoyl) transferase (EC 2.3.1.181). Genes: lipB (CPT03_19930, A0A2D1UAC5)
  octanoyl-[ACP] + L-lysyl-[protein] = N(6)-octanoyl-L-lysyl-[protein] + holo-[ACP] + H(+) [RHEA:17665]
Step 2 of 2: lipoyl synthase (EC 2.8.1.8). Genes: lipA (CPT03_21010, A0A2D1UAW5)
  [[Fe-S] cluster scaffold protein carrying a second [4Fe-4S](2+) cluster] + N(6)-octanoyl-L-lysyl-[protein] + 2 oxidized [2Fe-2S]-[ferredoxin] + 2 S-adenosyl-L-methionine + 4 H(+) = [[Fe-S] cluster scaffold protein] + N(6)-[(R)-dihydrolipoyl]-L-lysyl-[protein] + 4 Fe(3+) + 2 hydrogen sulfide + 2 5'-deoxyadenosine + 2 L-methionine + 2 reduced [2Fe-2S]-[ferredoxin] [RHEA:16585]
